Thiamine diphosphate biosynthesis in Clostridium chromiireducens

Class: Cofactor biosynthesis. Proteins placed by automatic annotation (unreviewed entries).

Sub-pathway: 4-methyl-5-(2-phosphoethyl)-thiazole from 5-(2-hydroxyethyl)-4-methylthiazole
Step 1 of 1: hydroxyethylthiazole kinase (EC 2.7.1.50). Genes: thiM (CLCHR_17900, A0A1V4ISE8)
  5-(2-hydroxyethyl)-4-methylthiazole + ATP = 4-methyl-5-(2-phosphooxyethyl)-thiazole + ADP + H(+) [RHEA:24212]

Sub-pathway: thiamine phosphate from 4-amino-2-methyl-5-diphosphomethylpyrimidine and 4-methyl-5-(2-phosphoethyl)-thiazole
Step 1 of 1: thiamine phosphate synthase (EC 2.5.1.3). Genes: thiE (CLCHR_17890, A0A1V4IT11)
  4-methyl-5-(2-phosphooxyethyl)-thiazole + 4-amino-2-methyl-5-(diphosphooxymethyl)pyrimidine + H(+) = thiamine phosphate + diphosphate [RHEA:22328]
  2-(2-carboxy-4-methylthiazol-5-yl)ethyl phosphate + 4-amino-2-methyl-5-(diphosphooxymethyl)pyrimidine + 2 H(+) = thiamine phosphate + CO2 + diphosphate [RHEA:47848]
  2-[(2R,5Z)-2-carboxy-4-methylthiazol-5(2H)-ylidene]ethyl phosphate + 4-amino-2-methyl-5-(diphosphooxymethyl)pyrimidine + 2 H(+) = thiamine phosphate + CO2 + diphosphate [RHEA:47844]

Not placed at a step:
Member: tRNA uracil 4-sulfurtransferase (EC 2.8.1.4). Genes: thiI (CLCHR_29240, A0A1V4IK76)
  [ThiI sulfur-carrier protein]-S-sulfanyl-L-cysteine + a uridine in tRNA + 2 reduced [2Fe-2S]-[ferredoxin] + ATP + H(+) = [ThiI sulfur-carrier protein]-L-cysteine + a 4-thiouridine in tRNA + 2 oxidized [2Fe-2S]-[ferredoxin] + AMP + diphosphate [RHEA:24176]
  [ThiS sulfur-carrier protein]-C-terminal Gly-Gly-AMP + S-sulfanyl-L-cysteinyl-[cysteine desulfurase] + AH2 = [ThiS sulfur-carrier protein]-C-terminal-Gly-aminoethanethioate + L-cysteinyl-[cysteine desulfurase] + A + AMP + 2 H(+) [RHEA:43340]
Member: phosphomethylpyrimidine synthase (EC 4.1.99.17). Genes: thiC (CLCHR_17910, A0A1V4ISG9)
  5-amino-1-(5-phospho-beta-D-ribosyl)imidazole + S-adenosyl-L-methionine = 4-amino-2-methyl-5-(phosphooxymethyl)pyrimidine + CO + 5'-deoxyadenosine + formate + L-methionine + 3 H(+) [RHEA:24840]
Member: thiazole synthase (EC 2.8.1.10). Genes: thiG (CLCHR_08260, A0A1V4IZT6)
  [ThiS sulfur-carrier protein]-C-terminal-Gly-aminoethanethioate + 2-iminoacetate + 1-deoxy-D-xylulose 5-phosphate = [ThiS sulfur-carrier protein]-C-terminal Gly-Gly + 2-[(2R,5Z)-2-carboxy-4-methylthiazol-5(2H)-ylidene]ethyl phosphate + 2 H2O + H(+) [RHEA:26297]
